superpathway of sucrose and starch metabolism I (non-photosynthetic tissue)

Organism: Zea mays M37W
Source: MaizeGDB_E2P2_M37W E2P2 pathway table (computationally predicted pathway/genome database)

Identifier: PWYQT-4466
Sub-pathways: starch biosynthesis; sucrose degradation III (sucrose invertase)
Evidence in the reference record: computational

Reaction steps:
1. α-D-glucose 6-phosphate <=> β-D-glucose 6-phosphate (EC 5.1.3.15; GLUCOSE-6-PHOSPHATE-1-EPIMERASE-RXN; spontaneous)
   enzyme: glucose-6-phosphate 1-epimerase, encoded by Zm00032ab070220, Zm00032ab162370, Zm00032ab183570, Zm00032ab214120, Zm00032ab309190, Zm00032ab323700, Zm00032ab433050
2. UDP-α-D-glucose + diphosphate <=> α-D-glucopyranose 1-phosphate + UTP + H+ (EC 2.7.7.64, 2.7.7.9; GLUC1PURIDYLTRANS-RXN)
   enzyme: UTP-monosaccharide-1-phosphate uridylyltransferase, encoded by Zm00032ab087530, Zm00032ab091830, Zm00032ab234450, Zm00032ab245140, Zm00032ab245150, Zm00032ab284520
[starch biosynthesis]
3. β-D-fructofuranose 6-phosphate <=> α-D-glucose 6-phosphate (EC 5.3.1.9; PGLUCISOM-RXN)
   enzyme: glucose-6-phosphate isomerase, encoded by Zm00032ab061530, Zm00032ab104310, Zm00032ab330080, Zm00032ab411320
4. D-glucopyranose 6-phosphate <=> α-D-glucopyranose 1-phosphate (EC 5.4.2.2; PHOSPHOGLUCMUT-RXN)
   enzyme: phosphoglucomutase (alpha-D-glucose-1,6-bisphosphate-dependent), encoded by Zm00032ab057230, Zm00032ab164500, Zm00032ab223650, Zm00032ab268420, Zm00032ab276920, Zm00032ab319580, Zm00032ab322350
5. H+ + α-D-glucopyranose 1-phosphate + ATP => ADP-α-D-glucose + diphosphate (EC 2.7.7.27; GLUC1PADENYLTRANS-RXN)
   enzyme: glucose-1-phosphate adenylyltransferase, encoded by Zm00032ab044810, Zm00032ab058500, Zm00032ab100970, Zm00032ab163670, Zm00032ab181950, Zm00032ab221540, Zm00032ab242380, Zm00032ab309820, Zm00032ab317120, Zm00032ab360400, Zm00032ab364270, Zm00032ab422370
6. ADP-α-D-glucose + a (1→4)-α-D-glucan => ADP + a (1→4)-α-D-glucan (EC 2.4.1.21; GLYCOGENSYN-RXN)
   enzyme: starch synthase, encoded by Zm00032ab072830, Zm00032ab112810, Zm00032ab198080, Zm00032ab200920, Zm00032ab230300, Zm00032ab263240, Zm00032ab291440, Zm00032ab301980, Zm00032ab367570, Zm00032ab370140, Zm00032ab392170, Zm00032ab431840, Zm00032ab450820
7. a (1→4)-α-D-glucan => a (1,6)-α-D-glucosyl-(1,4)-α-glucan (EC 2.4.1.18; RXN-14371)
   no enzyme is linked to this step in the database
8. n (1,6)-α-D-glucosyl-(1,4)-α-glucan + n H2O => n maltooligosaccharide + n (1,6)-α-D-glucosyl-(1,4)-α-glucan (EC 3.2.1.68; RXN-14380)
   enzyme: isoamylase, encoded by Zm00032ab089070, Zm00032ab104530, Zm00032ab179800, Zm00032ab186320, Zm00032ab209070, Zm00032ab245970, Zm00032ab299700, Zm00032ab330330, Zm00032ab340200, Zm00032ab352350, Zm00032ab416250, Zm00032ab416260, Zm00032ab433950
9. n (1,6)-α-D-glucosyl-(1,4)-α-glucan => n amylopectin (RXN-14374; location: chloroplast stroma)
   no enzyme is linked to this step in the database
10. ADP-α-D-glucose + n (1→4)-α-D-glucan => ADP + n α-amylose (EC 2.4.1.242; RXN-14378)
   enzyme: NDP-glucose--starch glucosyltransferase, encoded by Zm00032ab000080, Zm00032ab317600, Zm00032ab318900, Zm00032ab394130
   follows step 6
11. n α-amylose => n amylopectin (EC 2.4.1.18; RXN-14372)
   enzyme: 1,4-alpha-glucan branching enzyme, encoded by Zm00032ab040080, Zm00032ab054360, Zm00032ab086840, Zm00032ab161380, Zm00032ab236110, Zm00032ab250810, Zm00032ab283600, Zm00032ab373940, Zm00032ab387990, Zm00032ab441390
12. n amylopectin + α-amylose => n starch (RXN-14373)
   no enzyme is linked to this step in the database
   follows step 10, 9
[sucrose degradation III (sucrose invertase)]
13. sucrose + H2O => β-D-fructofuranose + D-glucopyranose (EC 3.2.1.26, 3.2.1.48; 3.2.1.48-RXN)
   enzyme: beta-fructofuranosidase, encoded by Zm00032ab000540, Zm00032ab015580, Zm00032ab051770, Zm00032ab069620, Zm00032ab069630, Zm00032ab069640, Zm00032ab078050, Zm00032ab086480, Zm00032ab095110, Zm00032ab134900, Zm00032ab144030, Zm00032ab187160, Zm00032ab187950, Zm00032ab195690, Zm00032ab207830, Zm00032ab217140, Zm00032ab217150, Zm00032ab237110, Zm00032ab238430, Zm00032ab251030, Zm00032ab251560, Zm00032ab355830, Zm00032ab441480, Zm00032ab441490, Zm00032ab446860
14. D-glucopyranose + ATP => D-glucopyranose 6-phosphate + ADP + H+ (EC 2.7.1.1, 2.7.1.2; GLUCOKIN-RXN)
   enzyme: hexokinase, encoded by Zm00032ab079450, Zm00032ab124250, Zm00032ab145470, Zm00032ab157870, Zm00032ab158880, Zm00032ab295370, Zm00032ab297250, Zm00032ab306410, Zm00032ab369910, Zm00032ab379390, Zm00032ab399150, Zm00032ab446420
15. β-D-fructofuranose + ATP => H+ + β-D-fructofuranose 6-phosphate + ADP (EC 2.7.1.4; FRUCTOKINASE-RXN)
   enzyme: fructokinase, encoded by Zm00032ab052440, Zm00032ab148850, Zm00032ab151730, Zm00032ab240820, Zm00032ab270020, Zm00032ab381740, Zm00032ab388040, Zm00032ab420520
   follows step 13

Genes (121): Zm00032ab070220, Zm00032ab162370, Zm00032ab183570, Zm00032ab214120, Zm00032ab309190, Zm00032ab323700, Zm00032ab433050, Zm00032ab087530, Zm00032ab091830, Zm00032ab234450, Zm00032ab245140, Zm00032ab245150, Zm00032ab284520, Zm00032ab061530, Zm00032ab104310, Zm00032ab330080, Zm00032ab411320, Zm00032ab057230, Zm00032ab164500, Zm00032ab223650, Zm00032ab268420, Zm00032ab276920, Zm00032ab319580, Zm00032ab322350, Zm00032ab044810, Zm00032ab058500, Zm00032ab100970, Zm00032ab163670, Zm00032ab181950, Zm00032ab221540, Zm00032ab242380, Zm00032ab309820, Zm00032ab317120, Zm00032ab360400, Zm00032ab364270, Zm00032ab422370, Zm00032ab072830, Zm00032ab112810, Zm00032ab198080, Zm00032ab200920, Zm00032ab230300, Zm00032ab263240, Zm00032ab291440, Zm00032ab301980, Zm00032ab367570, Zm00032ab370140, Zm00032ab392170, Zm00032ab431840, Zm00032ab450820, Zm00032ab089070, Zm00032ab104530, Zm00032ab179800, Zm00032ab186320, Zm00032ab209070, Zm00032ab245970, Zm00032ab299700, Zm00032ab330330, Zm00032ab340200, Zm00032ab352350, Zm00032ab416250, Zm00032ab416260, Zm00032ab433950, Zm00032ab000080, Zm00032ab317600, Zm00032ab318900, Zm00032ab394130, Zm00032ab040080, Zm00032ab054360, Zm00032ab086840, Zm00032ab161380, Zm00032ab236110, Zm00032ab250810, Zm00032ab283600, Zm00032ab373940, Zm00032ab387990, Zm00032ab441390, Zm00032ab000540, Zm00032ab015580, Zm00032ab051770, Zm00032ab069620, Zm00032ab069630, Zm00032ab069640, Zm00032ab078050, Zm00032ab086480, Zm00032ab095110, Zm00032ab134900, Zm00032ab144030, Zm00032ab187160, Zm00032ab187950, Zm00032ab195690, Zm00032ab207830, Zm00032ab217140, Zm00032ab217150, Zm00032ab237110, Zm00032ab238430, Zm00032ab251030, Zm00032ab251560, Zm00032ab355830, Zm00032ab441480, Zm00032ab441490, Zm00032ab446860, Zm00032ab079450, Zm00032ab124250, Zm00032ab145470, Zm00032ab157870, Zm00032ab158880, Zm00032ab295370, Zm00032ab297250, Zm00032ab306410, Zm00032ab369910, Zm00032ab379390, Zm00032ab399150, Zm00032ab446420, Zm00032ab052440, Zm00032ab148850, Zm00032ab151730, Zm00032ab240820, Zm00032ab270020, Zm00032ab381740, Zm00032ab388040, Zm00032ab420520
